Thiamine diphosphate biosynthesis in Flavobacterium profundi

Class: Cofactor biosynthesis. Proteins placed by automatic annotation (unreviewed entries).

Sub-pathway: thiamine phosphate from 4-amino-2-methyl-5-diphosphomethylpyrimidine and 4-methyl-5-(2-phosphoethyl)-thiazole
Step 1 of 1: thiamine phosphate synthase (EC 2.5.1.3). Genes: thiE (GOQ30_16470, A0A6I4IV33)
  4-methyl-5-(2-phosphooxyethyl)-thiazole + 4-amino-2-methyl-5-(diphosphooxymethyl)pyrimidine + H(+) = thiamine phosphate + diphosphate [RHEA:22328]
  2-(2-carboxy-4-methylthiazol-5-yl)ethyl phosphate + 4-amino-2-methyl-5-(diphosphooxymethyl)pyrimidine + 2 H(+) = thiamine phosphate + CO2 + diphosphate [RHEA:47848]
  2-[(2R,5Z)-2-carboxy-4-methylthiazol-5(2H)-ylidene]ethyl phosphate + 4-amino-2-methyl-5-(diphosphooxymethyl)pyrimidine + 2 H(+) = thiamine phosphate + CO2 + diphosphate [RHEA:47844]

Sub-pathway: thiamine diphosphate from thiamine phosphate
Step 1 of 1: thiamine-phosphate kinase (EC 2.7.4.16). Genes: thiL (GOQ30_11700, A0A6I4IJQ4)
  thiamine phosphate + ATP = thiamine diphosphate + ADP [RHEA:15913]

Not placed at a step:
Member: phosphomethylpyrimidine synthase (EC 4.1.99.17). Genes: thiC (GOQ30_16485, A0A6I4IVB0)
  5-amino-1-(5-phospho-beta-D-ribosyl)imidazole + S-adenosyl-L-methionine = 4-amino-2-methyl-5-(phosphooxymethyl)pyrimidine + CO + 5'-deoxyadenosine + formate + L-methionine + 3 H(+) [RHEA:24840]
Member: thiazole synthase (EC 2.8.1.10). Genes: thiG (GOQ30_16465, A0A6I4IV58)
  [ThiS sulfur-carrier protein]-C-terminal-Gly-aminoethanethioate + 2-iminoacetate + 1-deoxy-D-xylulose 5-phosphate = [ThiS sulfur-carrier protein]-C-terminal Gly-Gly + 2-[(2R,5Z)-2-carboxy-4-methylthiazol-5(2H)-ylidene]ethyl phosphate + 2 H2O + H(+) [RHEA:26297]
